Transport, Inner Membrane in Nitrobacter hamburgensis X14
Subsystem of EMBL GEMs Nitrobacter hamburgensis X14, a genome-scale metabolic model of Nitrobacter hamburgensis X14. It holds 79 reactions and 45 genes.
The model file names no subsystems; reactions are grouped by the subsystem or pathway that their identifiers have in BiGG, VMH, KEGG or MetaCyc, so a group may be only a fragment of its pathway.

1. 2-Acyl-sn-glycero-3-phosphoethanolamine (n-C12:0) transporter via facilitated diffusion (periplasm) (2AGPE120tipp)
   2-Acyl-sn-glycero-3-phosphoethanolamine (n-C12:0) [periplasm] → 2-Acyl-sn-glycero-3-phosphoethanolamine (n-C12:0) [cytosol]

2. 2-Acyl-sn-glycero-3-phosphoethanolamine (n-C14:0) transporter via facilitated diffusion (periplasm) (2AGPE140tipp)
   2-Acyl-sn-glycero-3-phosphoethanolamine (n-C14:0) [periplasm] → 2-Acyl-sn-glycero-3-phosphoethanolamine (n-C14:0) [cytosol]

3. 2-Acyl-sn-glycero-3-phosphoethanolamine (n-C14:1) transporter via facilitated diffusion (periplasm) (2AGPE141tipp)
   2-Acyl-sn-glycero-3-phosphoethanolamine (n-C14:1) [periplasm] → 2-Acyl-sn-glycero-3-phosphoethanolamine (n-C14:1) [cytosol]

4. 2-Acyl-sn-glycero-3-phosphoethanolamine (n-C16:0) transporter via facilitated diffusion (periplasm) (2AGPE160tipp)
   2-Acyl-sn-glycero-3-phosphoethanolamine (n-C16:0) [periplasm] → 2-Acyl-sn-glycero-3-phosphoethanolamine (n-C16:0) [cytosol]

5. 2-Acyl-sn-glycero-3-phosphoethanolamine (n-C16:1) transporter via facilitated diffusion (periplasm) (2AGPE161tipp)
   2-Acyl-sn-glycero-3-phosphoethanolamine (n-C16:1) [periplasm] → 2-Acyl-sn-glycero-3-phosphoethanolamine (n-C16:1) [cytosol]

6. 2-Acyl-sn-glycero-3-phosphoethanolamine (n-C18:0) transporter via facilitated diffusion (periplasm) (2AGPE180tipp)
   2-Acyl-sn-glycero-3-phosphoethanolamine (n-C18:0) [periplasm] → 2-Acyl-sn-glycero-3-phosphoethanolamine (n-C18:0) [cytosol]

7. 2-Acyl-sn-glycero-3-phosphoethanolamine (n-C18:1) transporter via facilitated diffusion (periplasm) (2AGPE181tipp)
   2-Acyl-sn-glycero-3-phosphoethanolamine (n-C18:1) [periplasm] → 2-Acyl-sn-glycero-3-phosphoethanolamine (n-C18:1) [cytosol]

8. 2-Acyl-sn-glycero-3-phosphoglycerol (n-C12:0) transporter via facilitated diffusion (periplasm) (2AGPG120tipp)
   2-Acyl-sn-glycero-3-phosphoglycerol (n-C12:0) [periplasm] → 2-Acyl-sn-glycero-3-phosphoglycerol (n-C12:0) [cytosol]

9. 3,4DHBZ1t LPAREN pp RPAREN (3_4DHBZ1t_pp)
   H+ [periplasm] + 3,4-Dihydroxybenzoate [periplasm] ⇌ H+ [cytosol] + 3,4-Dihydroxybenzoate [cytosol]
   Genes: WP_011505140.1

10. 3OXOADPt LPAREN pp RPAREN (3OXOADPt_pp)
   H+ [periplasm] + 3-Oxoadipate [periplasm] ⇌ H+ [cytosol] + 3-Oxoadipate [cytosol]
   Genes: WP_011509302.1

11. Acetate reversible transport via proton symport (periplasm) (ACt2rpp)
   Acetate [periplasm] + H+ [periplasm] ⇌ Acetate [cytosol] + H+ [cytosol]

12. L-arginine transport via ABC system (periplasm) (ARGabcpp), EC 3.6.3.21
   ATP [cytosol] + H2O [cytosol] + L-Arginine [periplasm] → ADP [cytosol] + L-Arginine [cytosol] + H+ [cytosol] + Phosphate [cytosol]
   Genes: WP_011510544.1 and WP_011510545.1 and WP_011510546.1 and WP_011510547.1

13. Arsenite transporter via sodium antiport (periplasm) (ASO3t4pp)
   Arsenite [cytosol] + Sodium [periplasm] → Sodium [cytosol] + Arsenite [periplasm]

14. Arsenate reversible transport via symport (periplasm) (ASO4rt2rpp)
   H+ [periplasm] + Arsenate [periplasm] ⇌ Arsenate [cytosol] + H+ [cytosol]
   Genes: WP_011510177.1

15. L-aspartate transport via ABC system (periplasm) (ASPabcpp), EC 3.6.3.21
   ATP [cytosol] + H2O [cytosol] + L-Aspartate [periplasm] → ADP [cytosol] + L-Aspartate [cytosol] + H+ [cytosol] + Phosphate [cytosol]
   Genes: WP_011510544.1 and WP_011510545.1 and WP_011510546.1 and WP_011510547.1

16. Benzoate transport in via proton symport (periplasm) (BZt1pp)
   H+ [periplasm] + Benzoate [periplasm] → H+ [cytosol] + Benzoate [cytosol]
   Genes: WP_011511981.1

17. CO2 transporter via diffusion (periplasm) (CO2tpp)
   CO2 [periplasm] ⇌ CO2 [cytosol]
   Genes: none (spontaneous)

18. L-carnitine outward transport (H+ antiport) (CRNt2rpp)
   L-Carnitine [periplasm] + H+ [periplasm] ⇌ L-Carnitine [cytosol] + H+ [cytosol]
   Genes: WP_011509302.1

19. Chromate transport via ABC system (periplasm) (CRO4abcpp)
   ATP [cytosol] + H2O [cytosol] + Chromate [periplasm] → ADP [cytosol] + H+ [cytosol] + Phosphate [cytosol] + Chromate [cytosol]
   Genes: WP_011511927.1 and WP_011511930.1 and WP_041359241.1 and WP_081435081.1

20. Cyanate transport via proton symport (periplasm) (CYNTt2pp)
   Cyanate [periplasm] + H+ [periplasm] → Cyanate [cytosol] + H+ [cytosol]
   Genes: WP_011510324.1

21. D-alanine transport in via proton symport (periplasm) (DALAt2pp)
   D-Alanine [periplasm] + H+ [periplasm] → D-Alanine [cytosol] + H+ [cytosol]

22. Ethanol reversible transport via diffusion (periplasm) (ETOHtrpp)
   Ethanol [periplasm] ⇌ Ethanol [cytosol]
   Genes: none (spontaneous)

23. Enterochelin transport2 via ABC system periplasm (FEENTER2tpp)
   ATP [cytosol] + Enterochelin [cytosol] + H2O [cytosol] → ADP [cytosol] + H+ [cytosol] + Phosphate [cytosol] + Enterochelin [periplasm]
   Genes: WP_011511432.1 or WP_011511454.1

24. Formamide transport (FOAMtrpp)
   Formamide [cytosol] ⇌ Formamide [periplasm]

25. D-gluconate transport via proton symport, reversible (periplasm) (GLCNt2rpp)
   D-Gluconate [periplasm] + H+ [periplasm] ⇌ D-Gluconate [cytosol] + H+ [cytosol]

26. L-glutamate transport via ABC system (periplasm) (GLUabcpp), EC 3.6.3.21
   ATP [cytosol] + H2O [cytosol] + L-Glutamate [periplasm] → ADP [cytosol] + L-Glutamate [cytosol] + H+ [cytosol] + Phosphate [cytosol]
   Genes: WP_011510544.1 and WP_011510545.1 and WP_011510546.1 and WP_011510547.1

27. Glycerol-3-phosphate : phosphate antiporter (periplasm) (GLYC3Pt6pp)
   Phosphate [cytosol] + Glycerol 3-phosphate [periplasm] → Glycerol 3-phosphate [cytosol] + Phosphate [periplasm]

28. H2O transport via diffusion (periplasm) (H2Otpp)
   H2O [periplasm] ⇌ H2O [cytosol]
   Genes: WP_011509755.1 or WP_011510714.1 (can also be spontaneous)

29. L-histidine transport via ABC system (periplasm) (HISabcpp), EC 3.6.3.21
   ATP [cytosol] + H2O [cytosol] + L-Histidine [periplasm] → ADP [cytosol] + H+ [cytosol] + L-Histidine [cytosol] + Phosphate [cytosol]
   Genes: WP_011510544.1 and WP_011510545.1 and WP_011510546.1 and WP_011510547.1

30. H+/K+ gastric/non-gastric P-ATPase and ABC ATPase (periplasm) (HKtpp), EC 3.6.3.12
   ATP [cytosol] + H2O [cytosol] + Potassium [periplasm] → ADP [cytosol] + Potassium [cytosol] + Phosphate [cytosol] + H+ [periplasm]
   Genes: WP_011511411.1 and WP_011511412.1 and WP_011511413.1

31. L-isoleucine transport via ABC system (periplasm) (ILEabcpp)
   ATP [cytosol] + H2O [cytosol] + L-Isoleucine [periplasm] → ADP [cytosol] + H+ [cytosol] + L-Isoleucine [cytosol] + Phosphate [cytosol]
   Genes: (WP_011510544.1 and WP_011510545.1 and WP_011510546.1 and WP_011510547.1) or (WP_011508951.1 and WP_011512014.1 and WP_011512015.1 and WP_041357583.1 and WP_041357585.1) or (WP_011511059.1 and WP_011511060.1 and WP_011511061.1 and WP_011511062.1 and WP_011512014.1)

32. Indole transport via proton symport, irreversible (periplasm) (INDOLEt2pp)
   H+ [cytosol] + Indole [cytosol] → H+ [periplasm] + Indole [periplasm]
   Genes: WP_049769372.1 or (WP_011511909.1 and WP_049769372.1) or (WP_011509539.1 and WP_041357890.1 and WP_049769372.1) or (WP_011511909.1 and WP_041357890.1 and WP_049769372.1)

33. KDO(2)-lipid IV A transport via ABC system (periplasm) (K2L4Aabcpp)
   ATP [cytosol] + H2O [cytosol] + KDO(2)-lipid IV(A) [cytosol] → ADP [cytosol] + H+ [cytosol] + Phosphate [cytosol] + KDO(2)-lipid IV(A) [periplasm]
   Genes: WP_011509809.1 or WP_011510004.1

34. L-leucine transport via ABC system (periplasm) (LEUabcpp)
   ATP [cytosol] + H2O [cytosol] + L-Leucine [periplasm] → ADP [cytosol] + H+ [cytosol] + L-Leucine [cytosol] + Phosphate [cytosol]
   Genes: (WP_011510544.1 and WP_011510545.1 and WP_011510546.1 and WP_011510547.1) or (WP_011511059.1 and WP_011511060.1 and WP_011511061.1 and WP_011511062.1) or (WP_011508951.1 and WP_011512014.1 and WP_011512015.1 and WP_041357583.1 and WP_041357585.1) or (WP_011511059.1 and WP_011511060.1 and WP_011511061.1 and WP_011511062.1 and WP_011512014.1)

35. Methanol reversible transport via diffusion (periplasm) (MEOHtrpp)
   Methanol [periplasm] ⇌ Methanol [cytosol]
   Genes: none (spontaneous)

36. L-methionine transport via ABC system (periplasm) (METabcpp)
   ATP [cytosol] + H2O [cytosol] + L-Methionine [periplasm] → ADP [cytosol] + H+ [cytosol] + L-Methionine [cytosol] + Phosphate [cytosol]
   Genes: WP_011510544.1 and WP_011510545.1 and WP_011510546.1 and WP_011510547.1

37. Nitrate transport in via proton symport (periplasm) (NO3t2pp)
   H+ [periplasm] + Nitrate [periplasm] → H+ [cytosol] + Nitrate [cytosol]
   Genes: WP_011510919.1

38. Phosphatidate transport via ABC system (n-C12:0, periplasm) (PA120abcpp)
   ATP [cytosol] + H2O [cytosol] + 1,2-didodecanoyl-sn-glycerol 3-phosphate [cytosol] → ADP [cytosol] + H+ [cytosol] + Phosphate [cytosol] + 1,2-didodecanoyl-sn-glycerol 3-phosphate [periplasm]
   Genes: WP_011509809.1 or WP_011510004.1 or WP_011511915.1

39. Phosphatidate transport via ABC system (n-C14:0, periplasm) (PA140abcpp)
   ATP [cytosol] + H2O [cytosol] + 1,2-ditetradecanoyl-sn-glycerol 3-phosphate [cytosol] → ADP [cytosol] + H+ [cytosol] + Phosphate [cytosol] + 1,2-ditetradecanoyl-sn-glycerol 3-phosphate [periplasm]
   Genes: WP_011509809.1 or WP_011510004.1 or WP_011511915.1

40. Phosphatidate transport via ABC system (n-C14:1, periplasm) (PA141abcpp)
   ATP [cytosol] + H2O [cytosol] + 1,2-ditetradec-7-enoyl-sn-glycerol 3-phosphate [cytosol] → ADP [cytosol] + H+ [cytosol] + Phosphate [cytosol] + 1,2-ditetradec-7-enoyl-sn-glycerol 3-phosphate [periplasm]
   Genes: WP_011509809.1 or WP_011510004.1 or WP_011511915.1

41. Phosphatidate transport via ABC system (n-C16:0, periplasm) (PA160abcpp)
   ATP [cytosol] + H2O [cytosol] + 1,2-dihexadecanoyl-sn-glycerol 3-phosphate [cytosol] → ADP [cytosol] + H+ [cytosol] + Phosphate [cytosol] + 1,2-dihexadecanoyl-sn-glycerol 3-phosphate [periplasm]
   Genes: WP_011509809.1 or WP_011510004.1 or WP_011511915.1

42. Phosphatidate transport via ABC system (n-C16:1, periplasm) (PA161abcpp)
   ATP [cytosol] + H2O [cytosol] + 1,2-dihexadec-9-enoyl-sn-glycerol 3-phosphate [cytosol] → ADP [cytosol] + H+ [cytosol] + Phosphate [cytosol] + 1,2-dihexadec-9-enoyl-sn-glycerol 3-phosphate [periplasm]
   Genes: WP_011509809.1 or WP_011510004.1 or WP_011511915.1

43. Phosphatidate transport via ABC system (n-C18:0, periplasm) (PA180abcpp)
   ATP [cytosol] + H2O [cytosol] + 1,2-dioctadecanoyl-sn-glycerol 3-phosphate [cytosol] → ADP [cytosol] + H+ [cytosol] + Phosphate [cytosol] + 1,2-dioctadecanoyl-sn-glycerol 3-phosphate [periplasm]
   Genes: WP_011509809.1 or WP_011510004.1 or WP_011511915.1

44. Phosphatidate transport via ABC system (n-C18:1, periplasm) (PA181abcpp)
   ATP [cytosol] + H2O [cytosol] + 1,2-dioctadec-11-enoyl-sn-glycerol 3-phosphate [cytosol] → ADP [cytosol] + H+ [cytosol] + Phosphate [cytosol] + 1,2-dioctadec-11-enoyl-sn-glycerol 3-phosphate [periplasm]
   Genes: WP_011509809.1 or WP_011510004.1 or WP_011511915.1

45. Phosphatidylethanolamine transport via ABC system (n-C12:0, periplasm) (PE120abcpp)
   ATP [cytosol] + H2O [cytosol] + Phosphatidylethanolamine (didodecanoyl, n-C12:0) [cytosol] → ADP [cytosol] + H+ [cytosol] + Phosphate [cytosol] + Phosphatidylethanolamine (didodecanoyl, n-C12:0) [periplasm]
   Genes: WP_011509809.1 or WP_011510004.1 or WP_011511915.1 or WP_011512097.1

46. Phosphatidylethanolamine transport via ABC system (n-C14:0, periplasm) (PE140abcpp)
   ATP [cytosol] + H2O [cytosol] + Phosphatidylethanolamine (ditetradecanoyl, n-C14:0) [cytosol] → ADP [cytosol] + H+ [cytosol] + Phosphate [cytosol] + Phosphatidylethanolamine (ditetradecanoyl, n-C14:0) [periplasm]
   Genes: WP_011509809.1 or WP_011510004.1 or WP_011511915.1

47. Phosphatidylethanolamine transport via ABC system (n-C14:1, periplasm) (PE141abcpp)
   ATP [cytosol] + H2O [cytosol] + Phosphatidylethanolamine (ditetradec-7-enoyl, n-C14:1) [cytosol] → ADP [cytosol] + H+ [cytosol] + Phosphate [cytosol] + Phosphatidylethanolamine (ditetradec-7-enoyl, n-C14:1) [periplasm]
   Genes: WP_011509809.1 or WP_011510004.1 or WP_011511915.1

48. Phosphatidylethanolamine transport via ABC system (n-C16:0, periplasm) (PE160abcpp)
   ATP [cytosol] + H2O [cytosol] + Phosphatidylethanolamine (dihexadecanoyl, n-C16:0) [cytosol] → ADP [cytosol] + H+ [cytosol] + Phosphate [cytosol] + Phosphatidylethanolamine (dihexadecanoyl, n-C16:0) [periplasm]
   Genes: WP_011509809.1 or WP_011510004.1 or WP_011511915.1 or WP_011512097.1

49. Phosphatidylethanolamine transport via ABC system (n-C16:1, periplasm) (PE161abcpp)
   ATP [cytosol] + H2O [cytosol] + Phosphatidylethanolamine (dihexadec-9enoyl, n-C16:1) [cytosol] → ADP [cytosol] + H+ [cytosol] + Phosphate [cytosol] + Phosphatidylethanolamine (dihexadec-9enoyl, n-C16:1) [periplasm]
   Genes: WP_011509809.1 or WP_011510004.1 or WP_011511915.1 or WP_011512097.1

50. Phosphatidylethanolamine transport via ABC system (n-C18:0, periplasm) (PE180abcpp)
   ATP [cytosol] + H2O [cytosol] + Phosphatidylethanolamine (dioctadecanoyl, n-C18:0) [cytosol] → ADP [cytosol] + H+ [cytosol] + Phosphate [cytosol] + Phosphatidylethanolamine (dioctadecanoyl, n-C18:0) [periplasm]
   Genes: WP_011509809.1 or WP_011510004.1 or WP_011511915.1 or WP_011512097.1

51. Phosphatidylethanolamine transport via ABC system (n-C18:1, periplasm) (PE181abcpp)
   ATP [cytosol] + H2O [cytosol] + Phosphatidylethanolamine (dioctadec-11-enoyl, n-C18:1) [cytosol] → ADP [cytosol] + H+ [cytosol] + Phosphate [cytosol] + Phosphatidylethanolamine (dioctadec-11-enoyl, n-C18:1) [periplasm]
   Genes: WP_011509809.1 or WP_011510004.1 or WP_011511915.1 or WP_011512097.1

52. Phosphatidylglycerol transport via ABC system (n-C12:0, periplasm) (PG120abcpp)
   ATP [cytosol] + H2O [cytosol] + Phosphatidylglycerol (didodecanoyl, n-C12:0) [cytosol] → ADP [cytosol] + H+ [cytosol] + Phosphate [cytosol] + Phosphatidylglycerol (didodecanoyl, n-C12:0) [periplasm]
   Genes: WP_011509809.1 or WP_011510004.1 or WP_011511915.1

53. Phosphatidylglycerol transport via ABC system (n-C14:0, periplasm) (PG140abcpp)
   ATP [cytosol] + H2O [cytosol] + Phosphatidylglycerol (ditetradecanoyl, n-C14:0) [cytosol] → ADP [cytosol] + H+ [cytosol] + Phosphate [cytosol] + Phosphatidylglycerol (ditetradecanoyl, n-C14:0) [periplasm]
   Genes: WP_011509809.1 or WP_011510004.1 or WP_011511915.1

54. Phosphatidylglycerol transport via ABC system (n-C14:1, periplasm) (PG141abcpp)
   ATP [cytosol] + H2O [cytosol] + Phosphatidylglycerol (ditetradec-7-enoyl, n-C14:1) [cytosol] → ADP [cytosol] + H+ [cytosol] + Phosphate [cytosol] + Phosphatidylglycerol (ditetradec-7-enoyl, n-C14:1) [periplasm]
   Genes: WP_011509809.1 or WP_011510004.1 or WP_011511915.1

55. Phosphatidylglycerol transport via ABC system (n-C16:0, periplasm) (PG160abcpp)
   ATP [cytosol] + H2O [cytosol] + Phosphatidylglycerol (dihexadecanoyl, n-C16:0) [cytosol] → ADP [cytosol] + H+ [cytosol] + Phosphate [cytosol] + Phosphatidylglycerol (dihexadecanoyl, n-C16:0) [periplasm]
   Genes: WP_011509809.1 or WP_011510004.1 or WP_011511915.1

56. Phosphatidylglycerol transport via ABC system (n-C16:1, periplasm) (PG161abcpp)
   ATP [cytosol] + H2O [cytosol] + Phosphatidylglycerol (dihexadec-9-enoyl, n-C16:1) [cytosol] → ADP [cytosol] + H+ [cytosol] + Phosphate [cytosol] + Phosphatidylglycerol (dihexadec-9-enoyl, n-C16:1) [periplasm]
   Genes: WP_011509809.1 or WP_011510004.1 or WP_011511915.1

57. Phosphatidylglycerol transport via ABC system (n-C18:0, periplasm) (PG180abcpp)
   ATP [cytosol] + H2O [cytosol] + Phosphatidylglycerol (dioctadecanoyl, n-C18:0) [cytosol] → ADP [cytosol] + H+ [cytosol] + Phosphate [cytosol] + Phosphatidylglycerol (dioctadecanoyl, n-C18:0) [periplasm]
   Genes: WP_011509809.1 or WP_011510004.1 or WP_011511915.1

58. Phosphatidylglycerol transport via ABC system (n-C18:1, periplasm) (PG181abcpp)
   ATP [cytosol] + H2O [cytosol] + Phosphatidylglycerol (dioctadec-11-enoyl, n-C18:1) [cytosol] → ADP [cytosol] + H+ [cytosol] + Phosphate [cytosol] + Phosphatidylglycerol (dioctadec-11-enoyl, n-C18:1) [periplasm]
   Genes: WP_011509809.1 or WP_011510004.1 or WP_011511915.1

59. Phosphatidylglycerophosphate transport via ABC system (n-C12:0, periplasm) (PGP120abcpp)
   ATP [cytosol] + H2O [cytosol] + Phosphatidylglycerophosphate (didodecanoyl, n-C12:0) [cytosol] → ADP [cytosol] + H+ [cytosol] + Phosphate [cytosol] + Phosphatidylglycerophosphate (didodecanoyl, n-C12:0) [periplasm]
   Genes: WP_011509809.1 or WP_011510004.1 or WP_011511915.1 or WP_011512097.1

60. Phosphatidylglycerophosphate transport via ABC system (n-C14:0, periplasm) (PGP140abcpp)
   ATP [cytosol] + H2O [cytosol] + Phosphatidylglycerophosphate (ditetradecanoyl, n-C14:0) [cytosol] → ADP [cytosol] + H+ [cytosol] + Phosphate [cytosol] + Phosphatidylglycerophosphate (ditetradecanoyl, n-C14:0) [periplasm]
   Genes: WP_011509809.1 or WP_011510004.1 or WP_011511915.1

61. Phosphatidylglycerophosphate transport via ABC system (n-C14:1, periplasm) (PGP141abcpp)
   ATP [cytosol] + H2O [cytosol] + Phosphatidylglycerophosphate (ditetradec-7-enoyl, n-C14:1) [cytosol] → ADP [cytosol] + H+ [cytosol] + Phosphate [cytosol] + Phosphatidylglycerophosphate (ditetradec-7-enoyl, n-C14:1) [periplasm]
   Genes: WP_011509809.1 or WP_011510004.1 or WP_011511915.1

62. Phosphatidylglycerophosphate transport via ABC system (n-C16:0, periplasm) (PGP160abcpp)
   ATP [cytosol] + H2O [cytosol] + Phosphatidylglycerophosphate (dihexadecanoyl, n-C16:0) [cytosol] → ADP [cytosol] + H+ [cytosol] + Phosphate [cytosol] + Phosphatidylglycerophosphate (dihexadecanoyl, n-C16:0) [periplasm]
   Genes: WP_011509809.1 or WP_011510004.1 or WP_011511915.1 or WP_011512097.1

63. Phosphatidylglycerophosphate transport via ABC system (n-C16:1, periplasm) (PGP161abcpp)
   ATP [cytosol] + H2O [cytosol] + Phosphatidylglycerophosphate (dihexadec-9-enoyl, n-C16:1) [cytosol] → ADP [cytosol] + H+ [cytosol] + Phosphate [cytosol] + Phosphatidylglycerophosphate (dihexadec-9-enoyl, n-C16:1) [periplasm]
   Genes: WP_011509809.1 or WP_011510004.1 or WP_011511915.1 or WP_011512097.1

64. Phosphatidylglycerophosphate transport via ABC system (n-C18:0, periplasm) (PGP180abcpp)
   ATP [cytosol] + H2O [cytosol] + Phosphatidylglycerophosphate (dioctadecanoyl, n-C18:0) [cytosol] → ADP [cytosol] + H+ [cytosol] + Phosphate [cytosol] + Phosphatidylglycerophosphate (dioctadecanoyl, n-C18:0) [periplasm]
   Genes: WP_011509809.1 or WP_011510004.1 or WP_011511915.1 or WP_011512097.1

65. Phosphatidylglycerophosphate transport via ABC system (n-C18:1, periplasm) (PGP181abcpp)
   ATP [cytosol] + H2O [cytosol] + Phosphatidylglycerophosphate (dioctadec-11-enoyl, n-C18:1) [cytosol] → ADP [cytosol] + H+ [cytosol] + Phosphate [cytosol] + Phosphatidylglycerophosphate (dioctadec-11-enoyl, n-C18:1) [periplasm]
   Genes: WP_011509809.1 or WP_011510004.1 or WP_011511915.1 or WP_011512097.1

66. Phosphate transport in via three Na+ symporter (periplasm) (PIt7ipp)
   3 Sodium [periplasm] + Phosphate [periplasm] → 3 Sodium [cytosol] + Phosphate [cytosol]
   Genes: WP_011510549.1

67. Inorganic diphosphatase (one proton translocation) (periplasm) (PPA_1pp), EC 3.6.1.1
   H2O [cytosol] + Diphosphate [cytosol] → 2 Phosphate [cytosol] + H+ [periplasm]
   Genes: WP_011510652.1

68. Na+/Propionate symporter (periplasm) (PPAt4pp)
   Sodium [periplasm] + Propionate (n-C3:0) [periplasm] → Sodium [cytosol] + Propionate (n-C3:0) [cytosol]

69. L-proline transport via ABC system (periplasm) (PROabcpp)
   ATP [cytosol] + H2O [cytosol] + L-Proline [periplasm] → ADP [cytosol] + H+ [cytosol] + Phosphate [cytosol] + L-Proline [cytosol]
   Genes: WP_011510544.1 and WP_011510545.1 and WP_011510546.1 and WP_011510547.1

70. L-proline reversible transport via proton symport (periplasm) (PROt2rpp)
   H+ [periplasm] + L-Proline [periplasm] ⇌ H+ [cytosol] + L-Proline [cytosol]
   Genes: WP_011509302.1

71. Putrescine transport via ABC system (periplasm) (PTRCabcpp), EC 3.6.3.31
   ATP [cytosol] + H2O [cytosol] + Putrescine [periplasm] → ADP [cytosol] + H+ [cytosol] + Phosphate [cytosol] + Putrescine [cytosol]
   Genes: (WP_011509763.1 and WP_011509764.1 and WP_011509833.1 and WP_011510012.1) or (WP_011509763.1 and WP_011509764.1 and WP_011510012.1 and WP_011511185.1)

72. Salmochelin S4 transport via ABC system periplasm (SALCHS4abcpp)
   ATP [cytosol] + H2O [cytosol] + Salmochelin-S4 [cytosol] → ADP [cytosol] + H+ [cytosol] + Phosphate [cytosol] + Salmochelin-S4 [periplasm]
   Genes: WP_011511432.1 or WP_011511454.1

73. Sulfite transport via ABC system (periplasm) (SO3abcpp)
   ATP [cytosol] + H2O [cytosol] + Sulfite [periplasm] → ADP [cytosol] + H+ [cytosol] + Phosphate [cytosol] + Sulfite [cytosol]
   Genes: WP_011511927.1 and WP_011511930.1 and WP_041359241.1 and WP_081435081.1

74. D Tartrate facilitated transport periplasm (TARTRDtpp)
   D-tartrate [periplasm] ⇌ D-tartrate [cytosol]

75. Taurine transport via ABC system (periplasm) (TAURabcpp), EC 3.6.3.36
   ATP [cytosol] + H2O [cytosol] + Taurine [periplasm] → ADP [cytosol] + H+ [cytosol] + Phosphate [cytosol] + Taurine [cytosol]

76. UHBZ1t LPAREN pp RPAREN (UHBZ1t_pp)
   H+ [periplasm] + 4-Hydroxybenzoate [periplasm] ⇌ 4-Hydroxybenzoate [cytosol] + H+ [cytosol]
   Genes: WP_011505140.1

77. L-valine transport via ABC system (periplasm) (VALabcpp)
   ATP [cytosol] + H2O [cytosol] + L-Valine [periplasm] → ADP [cytosol] + H+ [cytosol] + Phosphate [cytosol] + L-Valine [cytosol]
   Genes: (WP_011510544.1 and WP_011510545.1 and WP_011510546.1 and WP_011510547.1) or (WP_011508951.1 and WP_011512014.1 and WP_011512015.1 and WP_041357583.1 and WP_041357585.1) or (WP_011511059.1 and WP_011511060.1 and WP_011511061.1 and WP_011511062.1 and WP_011512014.1)

78. D-carnitine outward transport (H+ antiport) (CRNDt2rpp)
   D-Carnitine [periplasm] + H+ [periplasm] ⇌ D-Carnitine [cytosol] + H+ [cytosol]
   Genes: WP_011509302.1

79. L-carnitine/D-carnitine antiporter (periplasm) (CRNt8pp)
   D-Carnitine [cytosol] + L-Carnitine [periplasm] → L-Carnitine [cytosol] + D-Carnitine [periplasm]

Genes: WP_011505140.1, WP_011509302.1, WP_011510544.1, WP_011510545.1, WP_011510546.1, WP_011510547.1, WP_011510177.1, WP_011511981.1, WP_011511927.1, WP_011511930.1, WP_041359241.1, WP_081435081.1, WP_011510324.1, WP_011511432.1, WP_011511454.1, WP_011509755.1, WP_011510714.1, WP_011511411.1, WP_011511412.1, WP_011511413.1, WP_011508951.1, WP_011512014.1, WP_011512015.1, WP_041357583.1, WP_041357585.1, WP_011511059.1, WP_011511060.1, WP_011511061.1, WP_011511062.1, WP_049769372.1, WP_011511909.1, WP_011509539.1, WP_041357890.1, WP_011509809.1, WP_011510004.1, WP_011510919.1, WP_011511915.1, WP_011512097.1, WP_011510549.1, WP_011510652.1, WP_011509763.1, WP_011509764.1, WP_011509833.1, WP_011510012.1, WP_011511185.1